One subsystem of AGORA2 Prevotella disiens FB035 09AN, a genome-scale metabolic model of Prevotella disiens FB035 09AN, version 2.01: 11 reactions and 9 genes.
Reactions are grouped by the subsystem they have in other AGORA2 strains.

1. acyl-carrier protein synthase, EC 2.7.8.7
   apoprotein + CoA => acyl carrier protein + H+ + adenosine 3,5-bismonophosphate(4-)  (cytoplasm)
   Genes: g.3459.peg.1134

2. pantothenate synthase, EC 6.3.2.1
   beta-alanine + ATP + (R)-Pantoate => AMP + H+ + (R)-Pantothenate + Diphosphate  (cytoplasm)
   Genes: 866771.4.2077.peg

3. Pantothenate Kinase, EC 2.7.1.33
   ATP + (R)-Pantothenate => D-4-Phosphopantothenate + ADP + H+  (cytoplasm)
   Genes: 866771.4.1859_8.peg

4. Phosphopantothenate-Cysteine Ligase, EC 6.3.2.-, 6.3.2.5
   D-4-Phosphopantothenate + ATP + L-cysteine => N-((R)-4-Phosphopantothenoyl)-L-cysteine + AMP + H+ + Diphosphate  (cytoplasm)
   Genes: 866771.4.peg.467

5. Phosphopantothenoylcysteine Decarboxylase, EC 4.1.1.36
   N-((R)-4-Phosphopantothenoyl)-L-cysteine + H+ => CO2 + Pantetheine 4-phosphate  (cytoplasm)
   Genes: 866771.4.467.peg

6. Phosphopantetheine Adenylyltransferase (Ec 2.7.7.3)
   ATP + H+ + Pantetheine 4-phosphate => Dephospho-CoA + Diphosphate  (cytoplasm)
   Genes: 866771.4.2461_15.peg

7. Dephospho Coenzyme A Kinase, EC 2.7.1.24
   ATP + Dephospho-CoA => ADP + CoA + H+  (cytoplasm)
   Genes: 866771.4.2715_12.peg

8. ATP:Pantothenate 4-Phosphotransferase, EC 2.7.1.33
   ATP + pantetheine <=> ADP + H+ + Pantetheine 4-phosphate  (cytoplasm)
   Genes: 866771.4.1859_8.peg

9. (R)-4-Phosphopantothenate:L-Cysteine Ligase Ec:6.3.2.5
   D-4-Phosphopantothenate + CTP + L-cysteine => N-((R)-4-Phosphopantothenoyl)-L-cysteine + CMP + H+ + Diphosphate  (cytoplasm)
   Genes: 866771.4.467.peg

10. 2 dehydropantoate formaldehyde lyase 3 methyl 2 oxobutanoate forming
   2-Dehydropantoate <=> 3-methyl-2-oxobutanoate + formaldehyde  (cytoplasm)
   Genes: g.3459.peg.2769

11. 3-methyl-2-oxobutanoate hydroxymethyltransferase, EC 2.1.2.11
   3-methyl-2-oxobutanoate + H2O + 5,10-Methylenetetrahydrofolate => 2-Dehydropantoate + 5,6,7,8-Tetrahydrofolate  (cytoplasm)
   Genes: 866771.4.221.peg

Genes: g.3459.peg.2769, g.3459.peg.1134, 866771.4.2715_12.peg, 866771.4.221.peg, 866771.4.2077.peg, 866771.4.1859_8.peg, 866771.4.467.peg, 866771.4.peg.467, 866771.4.2461_15.peg

Subsystem: CoA synthesis